Organism: Teichococcus aestuarii. Proteins placed by automatic annotation (unreviewed entries).

Member: gamma-glutamyltransferase (EC 2.3.2.2); glutathione gamma-glutamate hydrolase (EC 3.4.19.13). Genes: ggt (CR165_19035, A0A2U1UZX6), ggt (CR165_11085, A0A2U1V447)
  an N-terminal (5-L-glutamyl)-[peptide] + an alpha-amino acid = 5-L-glutamyl amino acid + an N-terminal L-alpha-aminoacyl-[peptide] [RHEA:23904]
  glutathione + H2O = L-cysteinylglycine + L-glutamate [RHEA:28807]
  an S-substituted glutathione + H2O = an S-substituted L-cysteinylglycine + L-glutamate [RHEA:59468]
Member: glutathione gamma-glutamate hydrolase (EC 3.4.19.13); gamma-glutamyltransferase (EC 2.3.2.2). Genes: ggt (CR165_02140, A0A2U1VA18)
  glutathione + H2O = L-cysteinylglycine + L-glutamate [RHEA:28807]
  an N-terminal (5-L-glutamyl)-[peptide] + an alpha-amino acid = 5-L-glutamyl amino acid + an N-terminal L-alpha-aminoacyl-[peptide] [RHEA:23904]
  an S-substituted glutathione + H2O = an S-substituted L-cysteinylglycine + L-glutamate [RHEA:59468]
Member: glutathione gamma-glutamate hydrolase (EC 3.4.19.13); gamma-glutamyltransferase (EC 2.3.2.2). Genes: ggt (CR165_00035, A0A2U1V8W3)
  glutathione + H2O = L-cysteinylglycine + L-glutamate [RHEA:28807]
  an S-substituted glutathione + H2O = an S-substituted L-cysteinylglycine + L-glutamate [RHEA:59468]
  an N-terminal (5-L-glutamyl)-[peptide] + an alpha-amino acid = 5-L-glutamyl amino acid + an N-terminal L-alpha-aminoacyl-[peptide] [RHEA:23904]

Pathway: glutathione metabolism (sulfur metabolism) in Teichococcus aestuarii.
